Organism: Oryza sativa Japonica Group
Source: MapMan bin assignment (MapMan store resource 541)

Genes assigned to this bin (2):
- LOC4330186 (transcription initiation factor TFIID subunit 4b)
- LOC4333214 (transcription initiation factor TFIID subunit 4b)

MapMan bin: RNA biosynthesis > RNA polymerase II-dependent transcription > transcription co-activation > TFIId complex > component TAF4
Identifier: 15.3.4.2.4
Parent bin: RNA biosynthesis > RNA polymerase II-dependent transcription > transcription co-activation > TFIId complex
